Glutathione metabolism in Stutzerimonas nosocomialis
Subsystem of 1056496.3 (emmamglass/ProbioticsAndWomensHealth), a genome-scale metabolic model of Stutzerimonas nosocomialis. It holds 11 reactions and 18 genes.
The model file names no subsystems; reactions are grouped by the subsystem or pathway that their identifiers have in BiGG, VMH, KEGG or MetaCyc, so a group may be only a fragment of its pathway.
Identifiers like psh:Psest_1413 are KEGG genes, often of other species, which seem to stand in for this genome's matching genes.

reaction | equation | compartment | EC | gene rule | PMID
(5-Glutamyl)-peptide:amino-acid 5-glutamyltransferase | R-S-Glutathione + H2O <-> R-S-Cysteinylglycine + L-Glutamate | cytosol | 2.3.2.2 | psh:Psest_1413 or xcc:XCC0291 or psz:PSTAB_3964 | -
Glutathione Gamma-Glutamylaminopeptidase | H2O + GSH <-> L-Glutamate + Cys-Gly | cytosol | 2.3.2.2, 3.4.19.13 | psh:Psest_1413 or xcc:XCC0291 or psz:PSTAB_3964 | -
Gamma-Glutamylcysteine Synthetase | ATP + L-Glutamate + L-Cysteine -> gamma-Glutamylcysteine + ADP + Phosphate + H+ | cytosol | 6.3.2.2 | fre:Franean1_2292 or psz:PSTAB_0305 | -
Glutathione Synthase | ATP + Glycine + gamma-Glutamylcysteine -> ADP + Phosphate + GSH + H+ | cytosol | 6.3.2.3 | pstt:CH92_19745 | -
Glutathione:L-Amino-Acid 5-Glutamyltransferase | GSH + L-Amino acid <-> (5-L-Glutamyl)-L-amino acid + Cys-Gly | cytosol | 2.3.2.2 | psh:Psest_1413 or xcc:XCC0291 or psz:PSTAB_3964 | -
L-cysteinylglycine dipeptidase | H2O + Cys-Gly <-> Glycine + L-Cysteine | cytosol | 3.4.11.1, 3.4.11.2, 3.4.11.23 | psz:PSTAB_2312 or psh:Psest_1235 | -
Cytosol Aminopeptidase | H2O + R-S-Cysteinylglycine <-> R-S-Alanine + Glycine | cytosol | 3.4.11.1, 3.4.11.2, 3.4.11.23 | psz:PSTAB_2312 or psh:Psest_1235 | -
GLUTATHIONE PEROXIDASE 6 | H2O2 + 2 GSH -> 2 H2O + Oxidized glutathione | cytosol | 1.11.1.9 | psed:DM292_13630 or pfn:HZ99_27490 or pstt:CH92_07775 | -
Glutathione Reductase (Nadph) | NADPH + H+ + Oxidized glutathione <-> NADP + 2 GSH | cytosol | 1.6.4.2, 1.8.1.7 | psa:PST_2113 or mzh:Mzhil_1631 | -
S-adenosylmethioninamine:cadaverine 3-aminopropyltransferase | Cadaverine + S-Adenosylmethioninamine <-> Aminopropylcadaverine + H+ + 5-Methylthioadenosine | cytosol | 2.5.1.16 | ank:AnaeK_2661 or acx:Achr_22730 or enm:EBS_0672 | -
Isocitrate Dehydrogenase (Nadp+) | NADP + Isocitrate -> NADPH + CO2 + 2-Oxoglutarate | cytosol | 1.1.1.42 | psh:Psest_2024 or pbm:CL52_10270 | -